Pathway: Valine, leucine and isoleucine degradation - Pseudoduganella umbonata
KEGG pathway mum00280
Organism: Pseudoduganella umbonata (Prokaryotes > Bacteria > Betaproteobacteria > Pseudoduganella)
Derived from the reference map by orthology, which does not show that the pathway is active here.
Class: Metabolism > Amino acid metabolism

## Leucine degradation, leucine => acetoacetate + acetyl-CoA (module M00036, partly present)
1. L-Leucine <=> 4-Methyl-2-oxopentanoate. L-Leucine + 2-Oxoglutarate <=> 4-Methyl-2-oxopentanoate + L-Glutamate (R01090, EC 2.6.1.42). Catalysed by branched-chain amino acid aminotransferase: FCL38_10065.
2. 4-Methyl-2-oxopentanoate + Enzyme N6-(lipoyl)lysine => [Dihydrolipoyllysine-residue (2-methylpropanoyl)transferase] S-(3-methylbutanoyl)dihydrolipoyllysine. Reaction R07601 then R07602. No gene is listed for this step.
3. [Dihydrolipoyllysine-residue (2-methylpropanoyl)transferase] S-(3-methylbutanoyl)dihydrolipoyllysine => 3-Methylbutanoyl-CoA + Enzyme N6-(dihydrolipoyl)lysine. Reaction R04097. No gene is listed for this step.
4. Enzyme N6-(dihydrolipoyl)lysine => Enzyme N6-(lipoyl)lysine. Enzyme N6-(dihydrolipoyl)lysine + NAD+ <=> Enzyme N6-(lipoyl)lysine + NADH + H+ (R07618, EC 1.8.1.4). Catalysed by dihydrolipoyl dehydrogenase: lpdA (FCL38_12680), lpdA (FCL38_14805), FCL38_19690.
5. From the product of step 3: 3-Methylbutanoyl-CoA => 3-Methylcrotonyl-CoA. 3-Methylbutanoyl-CoA + FAD <=> 3-Methylcrotonyl-CoA + FADH2 (R04095, EC 1.3.8.4, 1.3.8.7). Catalysed by acyl-CoA dehydrogenase: FCL38_05695, FCL38_28090; isovaleryl-CoA dehydrogenase: FCL38_19930.
6. 3-Methylcrotonyl-CoA => 3-Methylglutaconyl-CoA. ATP + 3-Methylcrotonyl-CoA + HCO3- <=> ADP + Orthophosphate + 3-Methylglutaconyl-CoA (R04138, EC 6.4.1.4). Catalysed by 3-methylcrotonyl-CoA carboxylase alpha subunit: FCL38_05795, FCL38_20140; 3-methylcrotonyl-CoA carboxylase beta subunit: FCL38_05790, FCL38_20110.
7. 3-Methylglutaconyl-CoA <=> (S)-3-Hydroxy-3-methylglutaryl-CoA. (S)-3-Hydroxy-3-methylglutaryl-CoA <=> 3-Methylglutaconyl-CoA + H2O (R02085, EC 4.2.1.18). Catalysed by methylglutaconyl-CoA hydratase: FCL38_20115.
8. (S)-3-Hydroxy-3-methylglutaryl-CoA => Acetoacetate. (S)-3-Hydroxy-3-methylglutaryl-CoA <=> Acetyl-CoA + Acetoacetate (R01360, EC 4.1.3.4). Catalysed by hydroxymethylglutaryl-CoA lyase: FCL38_05810, FCL38_20150.

## Further reactions
* (S)-2-Methylbutanoyl-CoA => 2-Methylbut-2-enoyl-CoA. (S)-2-Methylbutanoyl-CoA + Acceptor <=> 2-Methylbut-2-enoyl-CoA + Reduced acceptor (R03172, EC 1.3.8.1, 1.3.8.7). Catalysed by butyryl-CoA dehydrogenase: FCL38_19950; acyl-CoA dehydrogenase: FCL38_05695, FCL38_28090.
* 2-Methylacetoacetyl-CoA => Propanoyl-CoA + Acetyl-CoA. Propanoyl-CoA + Acetyl-CoA <=> CoA + 2-Methylacetoacetyl-CoA (R00927, EC 2.3.1.16). Catalysed by acetyl-CoA acyltransferase: FCL38_05565, FCL38_23235.
* Acetyl-CoA <=> Acetoacetyl-CoA. 2 Acetyl-CoA <=> CoA + Acetoacetyl-CoA (R00238, EC 2.3.1.16, 2.3.1.9). Catalysed by acetyl-CoA C-acetyltransferase: FCL38_00830, FCL38_05800, FCL38_19940, FCL38_21465; acetyl-CoA acyltransferase: FCL38_05565, FCL38_23235.
* 2-Methylpropanoyl-CoA => 2-Methylprop-2-enoyl-CoA. 2-Methylpropanoyl-CoA + Acceptor <=> 2-Methylprop-2-enoyl-CoA + Reduced acceptor (R02661, EC 1.3.8.1, 1.3.8.7). Catalysed by butyryl-CoA dehydrogenase: FCL38_19950; acyl-CoA dehydrogenase: FCL38_05695, FCL38_28090.
* (S)-Methylmalonate semialdehyde => Methylmalonate. (S)-Methylmalonate semialdehyde + NAD+ + H2O <=> Methylmalonate + NADH + H+ (R03869, EC 1.2.1.3). Catalysed by aldehyde dehydrogenase (NAD+): FCL38_00885, FCL38_01380, FCL38_25920.
* L-Valine <=> 3-Methyl-2-oxobutanoic acid. L-Valine + 2-Oxoglutarate <=> 3-Methyl-2-oxobutanoic acid + L-Glutamate (R01214, EC 2.6.1.42). Catalysed by branched-chain amino acid aminotransferase: FCL38_10065.
* 2-Methyl-3-oxopropanoate => Propanoyl-CoA. 2-Methyl-3-oxopropanoate + CoA + NAD+ <=> Propanoyl-CoA + CO2 + NADH + H+ (R00922, EC 1.2.1.27). Catalysed by malonate-semialdehyde dehydrogenase (acetylating) / methylmalonate-semialdehyde dehydrogenase: FCL38_25985.
* L-Isoleucine <=> (S)-3-Methyl-2-oxopentanoic acid. L-Isoleucine + 2-Oxoglutarate <=> (S)-3-Methyl-2-oxopentanoic acid + L-Glutamate (R02199, EC 2.6.1.42). Catalysed by branched-chain amino acid aminotransferase: FCL38_10065.
* L-3-Aminoisobutanoate <=> (S)-Methylmalonate semialdehyde. L-Alanine + (S)-Methylmalonate semialdehyde <=> Pyruvate + L-3-Aminoisobutanoate (R04187, EC 2.6.1.18). Catalysed by beta-alanine--pyruvate transaminase: FCL38_25975.

## Other genes on the map
* FCL38_09095: CoA transferase subunit
* FCL38_09090: CoA transferase subunit
